Nitrotoluene degradation - Methylomonas denitrificans
KEGG pathway mdn00633
Organism: Methylomonas denitrificans (Prokaryotes > Bacteria > other Gammaproteobacteria > Methylomonas)
The steps and any description are KEGG's general ones. This genome's genes are matched to them by orthology.
Class: Metabolism > Xenobiotics biodegradation and metabolism

Reactions:
- Trinitrotoluene => 4-Hydroxylamino-2,6-dinitrotoluene. Trinitrotoluene + 2 NADPH + 2 H+ <=> 4-Hydroxylamino-2,6-dinitrotoluene + 2 NADP+ + H2O (R08014, EC 1.-.-.-). Catalysed by N-ethylmaleimide reductase: JT25_022030.
- 2,4-Diamino-6-nitrotoluene <=> 2,4-Diamino-6-hydroxylaminotoluene (R08034, EC 1.12.99.6). Catalysed by hydrogenase large subunit: JT25_006660; hydrogenase small subunit: JT25_006665; uptake hydrogenase large subunit: JT25_006600.
- Trinitrotoluene => 4-Hydroxylamino-2,6-dinitrotoluene. Trinitrotoluene + 2 NADH + 2 H+ <=> 4-Hydroxylamino-2,6-dinitrotoluene + 2 NAD+ + H2O (R08017, EC 1.-.-.-). Catalysed by N-ethylmaleimide reductase: JT25_022030.
- Trinitrotoluene => 2-Hydroxylamino-4,6-dinitrotoluene. Trinitrotoluene + 2 NADH + 2 H+ <=> 2-Hydroxylamino-4,6-dinitrotoluene + 2 NAD+ + H2O (R08042, EC 1.-.-.-). Catalysed by N-ethylmaleimide reductase: JT25_022030.
